A KEGG organism pathway
Organism: Ehrlichia muris (Prokaryotes > Bacteria > Alphaproteobacteria > Ehrlichia)
The steps and any description are KEGG's general ones. This genome's genes are matched to them by orthology.

Reaction sequence 1:
Step 1: L-Aspartate => 4-Phospho-L-aspartate. ATP + L-Aspartate <=> ADP + 4-Phospho-L-aspartate (R00480, EC 2.7.2.4). Catalysed by aspartate kinase: EMUR_04105.
Step 2: 4-Phospho-L-aspartate => L-Aspartate 4-semialdehyde. L-Aspartate 4-semialdehyde + Orthophosphate + NADP+ <=> 4-Phospho-L-aspartate + NADPH + H+ (R02291, EC 1.2.1.11). Catalysed by aspartate-semialdehyde dehydrogenase: EMUR_04775.
Step 3: L-Aspartate 4-semialdehyde => (2S,4S)-4-Hydroxy-2,3,4,5-tetrahydrodipicolinate. L-Aspartate 4-semialdehyde + Pyruvate <=> (2S,4S)-4-Hydroxy-2,3,4,5-tetrahydrodipicolinate + H2O (R10147, EC 4.3.3.7). Catalysed by 4-hydroxy-tetrahydrodipicolinate synthase: EMUR_01315.
Step 4: (2S,4S)-4-Hydroxy-2,3,4,5-tetrahydrodipicolinate => 2,3,4,5-Tetrahydrodipicolinate. 2,3,4,5-Tetrahydrodipicolinate + NAD+ + H2O <=> (2S,4S)-4-Hydroxy-2,3,4,5-tetrahydrodipicolinate + NADH + H+ (R04198, EC 1.17.1.8). Catalysed by 4-hydroxy-tetrahydrodipicolinate reductase: EMUR_03055. Alternatively: 2,3,4,5-Tetrahydrodipicolinate + NADP+ + H2O <=> (2S,4S)-4-Hydroxy-2,3,4,5-tetrahydrodipicolinate + NADPH + H+ (R04199, EC 1.17.1.8). Catalysed by 4-hydroxy-tetrahydrodipicolinate reductase: EMUR_03055.
Step 5: 2,3,4,5-Tetrahydrodipicolinate => N-Succinyl-2-L-amino-6-oxoheptanedioate. Succinyl-CoA + 2,3,4,5-Tetrahydrodipicolinate + H2O <=> CoA + N-Succinyl-2-L-amino-6-oxoheptanedioate (R04365, EC 2.3.1.117). Catalysed by 2,3,4,5-tetrahydropyridine-2,6-dicarboxylate N-succinyltransferase: EMUR_00110.
Step 6: N-Succinyl-2-L-amino-6-oxoheptanedioate <=> N-Succinyl-LL-2,6-diaminoheptanedioate. N-Succinyl-LL-2,6-diaminoheptanedioate + 2-Oxoglutarate <=> N-Succinyl-2-L-amino-6-oxoheptanedioate + L-Glutamate (R04475, EC 2.6.1.17). Catalysed by acetylornithine/N-succinyldiaminopimelate aminotransferase: argD (EMUR_01070).
Step 7: N-Succinyl-LL-2,6-diaminoheptanedioate => LL-2,6-Diaminoheptanedioate. N-Succinyl-LL-2,6-diaminoheptanedioate + H2O <=> Succinate + LL-2,6-Diaminoheptanedioate (R02734, EC 3.5.1.18). Catalysed by succinyl-diaminopimelate desuccinylase: EMUR_00400.
Step 8: LL-2,6-Diaminoheptanedioate <=> meso-2,6-Diaminoheptanedioate (R02735, EC 5.1.1.7). Catalysed by diaminopimelate epimerase: EMUR_00085.
Step 9: meso-2,6-Diaminoheptanedioate => L-Lysine. meso-2,6-Diaminoheptanedioate <=> L-Lysine + CO2 (R00451, EC 4.1.1.20). Catalysed by diaminopimelate decarboxylase: EMUR_02845.

Name of this pathway: Lysine biosynthesis - Ehrlichia muris
KEGG pathway emr00300
Class: Metabolism > Amino acid metabolism

Modules complete in this genome:
  Lysine biosynthesis, succinyl-DAP pathway, aspartate => lysine (M00016)
